Organism: Nelumbo nucifera
Source: SacredlotusCyc enzyme list, placed on PMN pathways by enzyme name (computationally predicted pathway/genome database)

Reaction steps:
1. feruloyl-CoA + 16-hydroxypalmitate => coenzyme A + 16-feruloyloxypalmitate (EC 2.3.1.188)
   enzyme: omega-hydroxypalmitate O-feruloyl transferase, encoded by LOC104592616, LOC104599014, LOC104610688, LOC104592816, LOC104594233, LOC104605251, LOC104590962, LOC104607280, LOC104591785, LOC104586094

Genes (10): LOC104592616, LOC104599014, LOC104610688, LOC104592816, LOC104594233, LOC104605251, LOC104590962, LOC104607280, LOC104591785, LOC104586094

The pathway described above is: esterified suberin biosynthesis

Identifier: PWY-7120
Pathway class: Metabolic Clusters; Plant Cell Structures
Linked pathways: 16-hydroxypalmitate -> suberin monomers biosynthesis
Evidence in the reference record: experimental
References: PMID 19759341, 19846769, 17259262

Summary (from the reference record of this pathway):
Suberin is a polymeric plant cell wall constituent mainly found in the epidermal tissues of underground plant parts. Suberin consists of two domains, a polyaromatic and a polyaliphatic domain. The polyaromatics are predominately located within the primary cell wall, and the polyaliphatics are located between the primary cell wall and the plasmalemma. The two domains are supposed to be cross-linked. Esterification of the different aliphatic monomers to the aromatic components and glycerol may be an important means of achieving the cross-linking that is required to form a protective hydrophobic polymeric matrix [PMID 19846769].
